# Multi-process regulation > Programmed Cell Death (PCD) system > CPR5-CKI signalling pathway > regulatory nucleoporin (CPR5)

Organism: Beta vulgaris
Source: MapMan bin assignment (PLAZA 5.0)

Genes assigned to this bin (1):
- EL10Ac6g14744

Identifier: 27.2.9.1
Parent bin: Multi-process regulation > Programmed Cell Death (PCD) system > CPR5-CKI signalling pathway
